Organism: Sarcophilus harrisii. Proteins placed by automatic annotation (unreviewed entries).

Member: succinate-semialdehyde dehydrogenase (NAD(+)) (EC 1.2.1.24); succinate-semialdehyde dehydrogenase [NAD(P)(+)] (EC 1.2.1.16). Genes: ALDH5A1 (G3VUT5)
  succinate semialdehyde + NAD(+) + H2O = succinate + NADH + 2 H(+) [RHEA:13217]

Pathway: 4-aminobutanoate degradation (amino-acid degradation) in Sarcophilus harrisii.
